Fatty Acid Degradation in Geobacter bemidjiensis Bem
Subsystem of EMBL GEMs Geobacter bemidjiensis Bem, a genome-scale metabolic model of Geobacter bemidjiensis Bem. It holds 3 reactions and 5 genes.
The model file names no subsystems; reactions are grouped by the subsystem or pathway that their identifiers have in BiGG, VMH, KEGG or MetaCyc, so a group may be only a fragment of its pathway.

reaction | equation | compartment | EC | gene rule | PMID
ACOAD1: Acyl-CoA dehydrogenase (butanoyl-CoA) | Crotonoyl-CoA + H+ + NADH => Butanoyl-CoA + NAD+ | cytosol | 1.3.99.2 | WP_012528977.1 or WP_012529883.1 or WP_012530561.1 | -
ACOAD2: Acyl-CoA dehydrogenase (hexanoyl-CoA) | H+ + Trans-Hex-2-enoyl-CoA + NADH => Hexanoyl-CoA (n-C6:0CoA) + NAD+ | cytosol | 1.3.1.44 | WP_012528977.1 or WP_012529883.1 | -
FACOAL140: Fatty acid  CoA ligase  tetradecanoate | ATP + CoA + Tetradecanoate (n-C14:0) => AMP + Diphosphate + Tetradecanoyl-CoA (n-C14:0CoA) | cytosol | - | WP_012530534.1 or WP_083770292.1 | -